# Quorum sensing - Salimicrobium sp. PL1-032A
KEGG pathway sapl02024
Organism: Salimicrobium sp. PL1-032A (Prokaryotes > Bacteria > Bacilli > Salimicrobium)
Genes are placed on KEGG's reference pathway by orthology. The organism may not use every step.
Only part of this genome's gene assignments is listed here.
Class: Cellular Processes > Cellular community - prokaryotes

Genes
- trpE (U0355_11855): anthranilate synthase component I [K01657; EC 4.1.3.27]
- U0355_09880: ABC transporter permease [K02054]
- secA (U0355_04245): preprotein translocase subunit SecA [K03070; EC 7.4.2.8]
- secE (U0355_00335): preprotein translocase subunit SecE [K03073]
- secG (U0355_04550): preprotein translocase subunit SecG [K03075]
- secY (U0355_00160): preprotein translocase subunit SecY [K03076]
- ffh (U0355_07780): signal recognition particle subunit SRP54 [K03106; EC 3.6.5.4]
- ftsY (U0355_07790): fused signal recognition particle receptor [K03110]
- yajC (U0355_05955): preprotein translocase subunit YajC [K03210]
- spoIIIJ (U0355_00900): YidC/Oxa1 family membrane protein insertase [K03217]
- hfq (U0355_07450): host factor-I protein [K03666]
- opp3b (U0355_10880): oligopeptide transport system permease protein [K15581]
- opp3C (U0355_10875): oligopeptide transport system permease protein [K15582]
